One subsystem of Mitsuaria_sp__H24L5A_SEED_model (LuisSoares/MMinte), a genome-scale metabolic model of Mitsuaria sp. H24L5A: 8 reactions and 8 genes.
The model file names no subsystems; reactions are grouped by the subsystem or pathway that their identifiers have in BiGG, VMH, KEGG or MetaCyc, so a group may be only a fragment of its pathway.

reaction | equation | compartment | EC | gene rule | PMID
ATP:D-tagatose-6-phosphate 1-phosphotransferase | ATP + D-Tagatose 6-phosphate <-> ADP + H+ + D-Tagatose 1,6-biphosphate | cytosol_0 | 2.7.1.11, 2.7.1.144, 2.7.1.56 | fig|557855.3.peg.3594 | -
UDPglucose 4-epimerase | UDP-glucose <-> UDP-galactose | cytosol_0 | 5.1.3.2 | fig|557855.3.peg.1741 | -
UDP-D-galactopyranose furanomutase | UDP-galactose <-> UDP-D-galacto-1,4-furanose | cytosol_0 | 5.4.99.9 | fig|557855.3.peg.4694 | -
UTP alpha D galactose 1 phosphate uridylyltransferase | UTP + D-Galactose 1-phosphate <-> PPi + UDP-galactose | cytosol_0 | 2.7.7.10 | fig|557855.3.peg.3593 | -
ATP:2-dehydro-3-deoxy-galactonokinase | ATP + 2-Dehydro-3-deoxy-D-galactonate <-> ADP + H+ + 2-Dehydro-3-deoxy-D-galactonate 6-phosphate | cytosol_0 | 2.7.1.178, 2.7.1.58 | fig|557855.3.peg.5109 | -
2 dehydro 3 deoxy D galactonate 6 phosphate D glyceraldehyde 3 phosphate lyase pyruvate forming | 2-Dehydro-3-deoxy-D-galactonate 6-phosphate <-> Pyruvate + Glyceraldehyde3-phosphate | cytosol_0 | 4.1.2.21, 4.1.2.55 | fig|557855.3.peg.5108 or fig|557855.3.peg.3716 | -
sucrose glucohydrolase | H2O + Sucrose -> D-Glucose + D-Fructose | cytosol_0 | 3.2.1.10, 3.2.1.20, 3.2.1.48 | fig|557855.3.peg.3726 | -
ATP:D-galactose 1-phosphotransferase | ATP + Galactose <-> ADP + H+ + D-Galactose 1-phosphate | cytosol_0 | 2.7.1.6 | fig|557855.3.peg.3594 | -

Genes: fig|557855.3.peg.3594, fig|557855.3.peg.1741, fig|557855.3.peg.5109, fig|557855.3.peg.3726, fig|557855.3.peg.4694, fig|557855.3.peg.3593, fig|557855.3.peg.5108, fig|557855.3.peg.3716

Subsystem: Galactose metabolism